Organism: Mus musculus (translated from human by orthology)

Regulation collected from pathway and interaction resources:
1. Smo (Protein smoothened) activates [this gene product] [SIGNOR; PMID 16885213, 17251915, 23074268]
2. Fzd3 (Frizzled-3) activates [this gene product] [SIGNOR; PMID 17251915]
3. Ptger3 activates [this gene product] [SIGNOR; PMID 12038972]
4. Tgfbr1 (TGF-beta receptor type-1) acts on [this gene product] [HPRD, PhosphoPoint; PMID 15761153]
5. Binding partners, no direction known: Gng10 [HINT, Lit-BM-17; PMID 22940628, 33961781, 19168127]; Gng2 [HINT, Lit-BM-17; PMID 16301321, 22940628, 33961781, 10339615, 19168127, 19376773, 9789084]; Gng3 [HINT, HPRD, Lit-BM-17; PMID 7822269, 8550614, 8636150, 19168127]; Gng4 [HINT, HPRD, Lit-BM-17; PMID 16884933, 8636150, 19168127]; Gng5 [HINT, HPRD, Lit-BM-17; PMID 22940628, 33961781, 8636150, 19168127]; Gng5c [HINT, HPRD, Lit-BM-17; PMID 22940628, 33961781, 8636150, 19168127]; Gng7 [HPRD, Lit-BM-17; PMID 8636150, 19168127]; Gngt1 [DIP, HINT; PMID 8636150, 33961781]

Target: Gnb3
Identifier: Q61011
Protein name: Guanine nucleotide-binding protein G(I)/G(S)/G(T) subunit beta-3